A KEGG organism pathway
Organism: Brucella inopinata (Prokaryotes > Bacteria > Alphaproteobacteria > Brucella)
Projected from a reference pathway through KEGG orthologs, so not all of it need apply to this organism.

[Genes]
- BR141012304_10883: dinucleoside polyphosphate hydrolase [K08311; EC 3.6.1.-]
- BR141012304_11747: ribonuclease, Rne/Rng domain protein [K08300; EC 3.1.26.12]
- eno (BR141012304_11553): phosphopyruvate hydratase [K01689; EC 4.2.1.11]
- BR141012304_10576: RNA-binding S1 domain-containing protein [K00962; EC 2.7.7.8]
- BR141012304_11657: DEAD/DEAH box helicase [K11927; EC 5.6.2.7]
- rnr (BR141012304_20425): exoribonuclease R [K12573; EC 3.1.13.1]
- BR141012304_10437: DEAD/DEAH box helicase [K05592; EC 5.6.2.7]
- rho (BR141012304_10673): transcription termination factor Rho [K03628]
- BR141012304_11837: metallo-beta-lactamase family protein [K12574; EC 3.1.-.-]
- dnaK (BR141012304_10616): molecular chaperone DnaK [K04043]
- groEL (BR141012304_20755): chaperonin GroEL [K04077; EC 5.6.1.7]
- hfq (BR141012304_11712): RNA-binding protein Hfq [K03666]
- ppk (BR141012304_11898): polyphosphate kinase [K00937; EC 2.7.4.1]
- BR141012304_10247: hypothetical protein [K22468; EC 2.7.4.34]
- BR141012304_11161: polyA polymerase family protein [K00970; EC 2.7.7.19]

Name of this pathway: RNA degradation - Brucella inopinata
KEGG pathway bio03018
Class: Genetic Information Processing > Folding, sorting and degradation

The correct processing, quality control and turnover of cellular RNA molecules are critical to many aspects in the expression of genetic information. In eukaryotes, two major pathways of mRNA decay exist and both pathways are initiated by poly(A) shortening of the mRNA. In the 5' to 3' pathway, this is followed by decapping which then permits the 5' to 3' exonucleolytic degradation of transcripts. In the 3' to 5' pathway, the exosome, a large multisubunit complex, plays a key role. The exosome exists in archaeal cells, too. In bacteria, endoribonuclease E, a key enzyme involved in RNA decay and processing, organizes a protein complex called degradosome. RNase E or R interacts with the phosphate-dependent exoribonuclease polynucleotide phosphorylase, DEAD-box helicases, and additional factors in the RNA-degrading complex.
